Organism: Citrus sinensis. Proteins placed by automatic annotation (unreviewed entries).

Other members. Genes: CISIN_1g0312972mg (A0A067D6S9), CISIN_1g029459mg (A0A067D9H3), CISIN_1g012470mg (A0A067DNE5), CISIN_1g0021102mg (A0A067DZ30), CISIN_1g0216391mg (A0A067E0X8), CISIN_1g0216392mg (A0A067E4D4), CISIN_1g027360mg (A0A067EJV0), CISIN_1g011059mg (A0A067F6H2), CISIN_1g0117601mg (A0A067F833), CISIN_1g0117602mg (A0A067F875), CISIN_1g007618mg (A0A067FRY6), CISIN_1g029996mg (A0A067FVQ7), CISIN_1g0020112mg (A0A067FYE3), CISIN_1g00201111mg (A0A067FYE8), CISIN_1g00201112mg (A0A067G1W7), CISIN_1g022238mg (A0A067GPD0), CISIN_1g025126mg (A0A067H2E5)

Pathway: glycosylphosphatidylinositol-anchor biosynthesis (glycolipid biosynthesis) in Citrus sinensis.
